Pathway: Methane metabolism - Botrimarina mediterranea
KEGG pathway bmei00680
Organism: Botrimarina mediterranea (Prokaryotes > Bacteria > Planctomycetota > Botrimarina)
Projected from a reference pathway through KEGG orthologs, so not all of it need apply to this organism.
Class: Metabolism > Energy metabolism

[Serine biosynthesis, glycerate-3P => serine (module M00020, complete in this genome)]
1. 3-Phospho-D-glycerate => 3-Phosphonooxypyruvate. 3-Phospho-D-glycerate + NAD+ <=> 3-Phosphonooxypyruvate + NADH + H+ (R01513, EC 1.1.1.95). Catalysed by D-3-phosphoglycerate dehydrogenase / 2-oxoglutarate reductase: Spa11_02420, serA (Spa11_17770).
2. 3-Phosphonooxypyruvate => O-Phospho-L-serine. O-Phospho-L-serine + 2-Oxoglutarate <=> 3-Phosphonooxypyruvate + L-Glutamate (R04173, EC 2.6.1.52). Catalysed by phosphoserine aminotransferase: serC (Spa11_17760).
3. O-Phospho-L-serine => L-Serine. O-Phospho-L-serine + H2O <=> L-Serine + Orthophosphate (R00582, EC 3.1.3.3). Catalysed by phosphoserine phosphatase: pspA_1 (Spa11_29300).

[Formaldehyde assimilation, serine pathway (module M00346, partly present)]
1. Glycine => L-Serine. 5,10-Methylenetetrahydrofolate + Glycine + H2O <=> Tetrahydrofolate + L-Serine (R00945, EC 2.1.2.1). Catalysed by glycine hydroxymethyltransferase: glyA (Spa11_41840).
2. L-Serine => Hydroxypyruvate. L-Serine + Glyoxylate <=> Hydroxypyruvate + Glycine (R00588, EC 2.6.1.45). Catalysed by alanine-glyoxylate transaminase / serine-glyoxylate transaminase / serine-pyruvate transaminase: pucG (Spa11_23700).
3. Hydroxypyruvate => D-Glycerate. Reaction R01388. No gene is listed for this step.
4. D-Glycerate => 2-Phospho-D-glycerate. D-Glycerate + ATP <=> 2-Phospho-D-glycerate + ADP (R08572, EC 2.7.1.165). Catalysed by glycerate 2-kinase: ttuD (Spa11_08150).
5. 2-Phospho-D-glycerate <=> Phosphoenolpyruvate. 2-Phospho-D-glycerate <=> Phosphoenolpyruvate + H2O (R00658, EC 4.2.1.11). Catalysed by enolase 1/2/3: eno (Spa11_40530).
6. Phosphoenolpyruvate => Oxaloacetate. Orthophosphate + Oxaloacetate <=> H2O + Phosphoenolpyruvate + CO2 (R00345, EC 4.1.1.31). Catalysed by phosphoenolpyruvate carboxylase: ppc (Spa11_13360).
7. Oxaloacetate => (S)-Malate. (S)-Malate + NAD+ <=> Oxaloacetate + NADH + H+ (R00342, EC 1.1.1.37). Catalysed by malate dehydrogenase: mdh (Spa11_34510).
8. (S)-Malate => L-Malyl-CoA. Reaction R01256. No gene is listed for this step.
9. L-Malyl-CoA => Glyoxylate. Reaction R00473. No gene is listed for this step.
10. Glyoxylate => Glycine. Reaction R00588 (pucG), as in step 2 of module M00346.

[Methanofuran biosynthesis (module M00935, partly present)]
1. D-Glyceraldehyde 3-phosphate => (5-Formylfuran-3-yl)methyl phosphate. (5-Formylfuran-3-yl)methyl phosphate + Orthophosphate + 2 H2O <=> 2 D-Glyceraldehyde 3-phosphate (R10935, EC 4.2.3.153). Catalysed by (5-formylfuran-3-yl)methyl phosphate synthase: Spa11_11120.
2. (5-Formylfuran-3-yl)methyl phosphate => [5-(Aminomethyl)furan-3-yl]methyl phosphate. Reaction R11038. No gene is listed for this step.
3. [5-(Aminomethyl)furan-3-yl]methyl phosphate => [5-(Aminomethyl)furan-3-yl]methyl diphosphate. [5-(Aminomethyl)furan-3-yl]methyl phosphate + ATP <=> [5-(Aminomethyl)furan-3-yl]methyl diphosphate + ADP (R11039, EC 2.7.4.31). Catalysed by 5-(aminomethyl)-3-furanmethanol phosphate kinase: Spa11_11570.
4. New starting compound: L-Tyrosine => Tyramine. Reaction R00736. No gene is listed for this step.
5. Tyramine => gamma-Glutamyltyramine. ATP + Tyramine + L-Glutamate <=> ADP + Orthophosphate + gamma-Glutamyltyramine (R10902, EC 6.3.4.24). Catalysed by tyramine---L-glutamate ligase: Spa11_11640.
6. [5-(Aminomethyl)furan-3-yl]methyl diphosphate + gamma-Glutamyltyramine => (4-{4-[2-(gamma-L-Glutamylamino)ethyl]phenoxymethyl}furan-2-yl)methanamine. [5-(Aminomethyl)furan-3-yl]methyl diphosphate + gamma-Glutamyltyramine <=> (4-{4-[2-(gamma-L-Glutamylamino)ethyl]phenoxymethyl}furan-2-yl)methanamine + Diphosphate (R11040, EC 2.5.1.131). Catalysed by (4-(4-[2-(gamma-L-glutamylamino)ethyl]phenoxymethyl)furan-2-yl)methanamine synthase: Spa11_11580.

[Formaldehyde assimilation, ribulose monophosphate pathway (module M00345, partly present)]
1. D-Ribulose 5-phosphate + Formaldehyde => D-arabino-Hex-3-ulose 6-phosphate. Reaction R05338. No gene is listed for this step.
2. D-arabino-Hex-3-ulose 6-phosphate => D-Fructose 6-phosphate. Reaction R05339. No gene is listed for this step.
3. D-Fructose 6-phosphate => D-Fructose 1,6-bisphosphate. ATP + D-Fructose 6-phosphate <=> ADP + D-Fructose 1,6-bisphosphate (R00756, EC 2.7.1.11). Catalysed by 6-phosphofructokinase 1: pfp (Spa11_09590); ATP-dependent phosphofructokinase / diphosphate-dependent phosphofructokinase: pfkA1 (Spa11_07520), pfkA (Spa11_26000).
4. D-Fructose 1,6-bisphosphate <=> D-Glyceraldehyde 3-phosphate. D-Fructose 1,6-bisphosphate <=> Glycerone phosphate + D-Glyceraldehyde 3-phosphate (R01068, EC 4.1.2.13). Catalysed by fructose-bisphosphate aldolase, class II: fda (Spa11_44380).

[Further reactions]
  Formylmethanofuran => 5-Formyl-5,6,7,8-tetrahydromethanopterin. Formylmethanofuran + 5,6,7,8-Tetrahydromethanopterin <=> Methanofuran + 5-Formyl-5,6,7,8-tetrahydromethanopterin (R03390, EC 2.3.1.101). Catalysed by formylmethanofuran--tetrahydromethanopterin N-formyltransferase: fhcD (Spa11_06120).
  Acetate <=> Acetyl phosphate. ATP + Acetate <=> ADP + Acetyl phosphate (R00315, EC 2.7.2.1). Catalysed by acetate kinase: ackA (Spa11_38790).
  Acetyl phosphate <=> Acetyl-CoA. Acetyl-CoA + Orthophosphate <=> CoA + Acetyl phosphate (R00230, EC 2.3.1.8). Catalysed by phosphate acetyltransferase: pta (Spa11_38780).
  Acetate <=> Acetyl-CoA. ATP + Acetate + CoA <=> AMP + Diphosphate + Acetyl-CoA (R00235, EC 6.2.1.1). Catalysed by acetyl-CoA synthetase: acsA (Spa11_05760).
  (2R)-O-Phospho-3-sulfolactate => (2R)-3-Sulfolactate. (2R)-O-Phospho-3-sulfolactate + H2O <=> (2R)-3-Sulfolactate + Orthophosphate (R05789, EC 3.1.3.71). Catalysed by 2-phosphosulfolactate phosphatase: comB (Spa11_41150).
  (2R)-3-Sulfolactate => 3-Sulfopyruvate. (2R)-3-Sulfolactate + NAD+ <=> 3-Sulfopyruvate + NADH + H+ (R07136, EC 1.1.1.37). Catalysed by malate dehydrogenase: mdh.
  L-Serine => 5,10-Methylenetetrahydromethanopterin. L-Serine + 5,6,7,8-Tetrahydromethanopterin <=> 5,10-Methylenetetrahydromethanopterin + Glycine + H2O (R09099, EC 2.1.2.1). Catalysed by glycine hydroxymethyltransferase: glyA.
  2-Phospho-D-glycerate <=> 3-Phospho-D-glycerate (R01518, EC 5.4.2.12). Catalysed by 2,3-bisphosphoglycerate-independent phosphoglycerate mutase: Spa11_07670, Spa11_30330.
  Formaldehyde => Formate. Formaldehyde + NAD+ + H2O <=> Formate + NADH + H+ (R00604, EC 1.2.1.46). Catalysed by glutathione-independent formaldehyde dehydrogenase: fdhA (Spa11_32280).

[Modules complete in this genome]
  Serine biosynthesis, glycerate-3P => serine (M00020)
